PlantSEED subsystem: Branched-chain amino acid metabolism

Organism: Medicago truncatula. PlantSEED functional roles with their genes and reactions; genes were assigned by protein similarity to curated Arabidopsis enzymes.

Methionine gamma-lyase (EC 4.4.1.11)
  genes: Medtr1g061800.1
  H2O + L-Methionine <=> NH3 + 2-Oxobutyrate + MTTL
Acetolactate synthase large subunit (EC 2.2.1.6)
  genes: Medtr3g099190.1, Medtr2g013120.1, Medtr2g027220.1
  2 Pyruvate + H+ => CO2 + (S)-2-Acetolactate
  Pyruvate + H+ + 2-Oxobutyrate => CO2 + 2-Aceto-2-hydroxybutanoate
Acetolactate synthase small subunit (EC 2.2.1.6)
  genes: Medtr8g088600.1
  2 Pyruvate + H+ => CO2 + (S)-2-Acetolactate
  Pyruvate + H+ + 2-Oxobutyrate => CO2 + 2-Aceto-2-hydroxybutanoate
Ketol-acid reductoisomerase (EC 1.1.1.86)
  genes: Medtr4g079780.1, Medtr2g091205.1
  NADPH + H+ + 2-Aceto-2-hydroxybutanoate <=> NADP + 2,3-Dihydroxy-3-methylvalerate
  NADP + DIOH-ISOVALERATE <=> NADPH + H+ + (S)-2-Acetolactate
Dihydroxy-acid dehydratase (EC 4.2.1.9)
  genes: Medtr2g089340.1
  DIOH-ISOVALERATE => H2O + 3-Methyl-2-oxobutanoate
  2,3-Dihydroxy-3-methylvalerate => H2O + 3MOP
Branched-chain alpha-keto acid dehydrogenase, E1 component, alpha subunit (EC 1.2.4.4)
  genes: Medtr3g096390.1, Medtr8g075470.1, Medtr3g088845.1
  NAD + CoA + 4MOP <=> NADH + CO2 + Isovaleryl-CoA
  NAD + CoA + 3MOP <=> NADH + CO2 + 2-Methylbutyryl-CoA
  NAD + CoA + 3-Methyl-2-oxobutanoate <=> NADH + CO2 + Isobutyryl-CoA
Branched-chain alpha-keto acid dehydrogenase, E1 component, beta subunit (EC 1.2.4.4)
  genes: Medtr4g021470.1
  NAD + CoA + 4MOP <=> NADH + CO2 + Isovaleryl-CoA
  NAD + CoA + 3MOP <=> NADH + CO2 + 2-Methylbutyryl-CoA
  NAD + CoA + 3-Methyl-2-oxobutanoate <=> NADH + CO2 + Isobutyryl-CoA
Dihydrolipoamide acyltransferase component of branched-chain alpha-keto acid dehydrogenase complex (EC 2.3.1.168)
  genes: Medtr4g120220.1
  NAD + CoA + 4MOP <=> NADH + CO2 + Isovaleryl-CoA
  NAD + CoA + 3MOP <=> NADH + CO2 + 2-Methylbutyryl-CoA
  NAD + CoA + 3-Methyl-2-oxobutanoate <=> NADH + CO2 + Isobutyryl-CoA
Dihydrolipoamide dehydrogenase of branched-chain alpha-keto acid dehydrogenase (EC 1.8.1.4)
  genes: Medtr4g123070.1
  NAD + CoA + 4MOP <=> NADH + CO2 + Isovaleryl-CoA
  NAD + CoA + 3MOP <=> NADH + CO2 + 2-Methylbutyryl-CoA
  NAD + CoA + 3-Methyl-2-oxobutanoate <=> NADH + CO2 + Isobutyryl-CoA
Threonine dehydratase biosynthetic (EC 4.3.1.19)
  genes: Medtr1g061800.1
  L-Threonine => NH3 + 2-Oxobutyrate
Branched-chain amino acid aminotransferase (EC 2.6.1.42)
  genes: Medtr5g014960.1, Medtr4g092580.1, Medtr3g103580.1, Medtr4g092590.1
  2-Oxoglutarate + L-Valine <=> L-Glutamate + 3-Methyl-2-oxobutanoate
  2-Oxoglutarate + L-Isoleucine <=> L-Glutamate + 3MOP
  2-Oxoglutarate + L-Leucine <=> L-Glutamate + 4MOP
2-isopropylmalate synthase (EC 2.3.3.13)
  genes: Medtr7g033125.1, Medtr1g116500.1
  CoA + H+ + 2-Isopropylmalate <=> H2O + Acetyl-CoA + 3-Methyl-2-oxobutanoate
3-isopropylmalate dehydratase large subunit (EC 4.2.1.33)
  genes: Medtr1g045770.1, Medtr1g045750.1, Medtr1g073200.1
  3-Isopropylmalate <=> H2O + 2-Isopropylmaleate
  2-Isopropylmalate <=> H2O + 2-Isopropylmaleate
3-isopropylmalate dehydratase small subunit (EC 4.2.1.33)
  genes: Medtr4g011180.1
  3-Isopropylmalate <=> H2O + 2-Isopropylmaleate
  2-Isopropylmalate <=> H2O + 2-Isopropylmaleate
3-isopropylmalate dehydrogenase (EC 1.1.1.85)
  genes: Medtr2g104610.1
  NAD + 3-Isopropylmalate <=> NADH + H+ + 2-isopropyl-3-oxosuccinate

Class: Amino acids

MetaCyc pathways covered: L-isoleucine biosynthesis I (from threonine); L-leucine biosynthesis; L-valine biosynthesis